Type III secretion system in Aureliella helgolandensis Q31a

Genome GCF_007752135.1 (Planctomycetota); 5 of 37 orthologous groups present.

- SctG, Type III secretion system pilotin YscW/InvH/MxiM, SctG/YbaY family (COG3126): Q31a_RS11610 (WP_197356725.1, 376 aa)
- SctL, Flagellar biosynthesis/Type III secretion system stator protein FliH/YscL/OrgB/HrpE, SctL family (COG1317): Q31a_RS24990 (WP_145084015.1, 225 aa)
- SctN, Flagellar biosynthesis/Type III secretion system ATPase FliI/YscN/InvC/EscN, SctN family (COG1157): Q31a_RS24995 (WP_145084018.1, 474 aa)
- SctQ, Flagellar biosynthesis/Type III secretion system protein FliN/YscQ/SpaO/HrcQ, SctQ family (COG1886): Q31a_RS10535 (WP_145077327.1, 102 aa), Q31a_RS27885 (WP_145085566.1, 161 aa)
- YopM, Type III secretion system effector YopM, contains leucine-rich repeats (COG4886): Q31a_RS01580 (WP_145072988.1, 273 aa), Q31a_RS03205 (WP_197356122.1, 620 aa), Q31a_RS07585 (WP_231691111.1, 534 aa), Q31a_RS24875 (WP_145083950.1, 309 aa), Q31a_RS28425 (WP_145085877.1, 634 aa)
Not found in this genome: FlgN (COG3418), MltE (COG0741), LcrH (COG6021), LcrQ (COG6030), SctA (COG6009), SctB (COG6010), SctD (COG6011), SctE (COG5613), SctF (COG6012), SctI (COG6013), SctJ (COG4669), SctK (COG6014), SctO (COG6015), SctP (COG6016), SctR (COG4790), SctS (COG4794), SctT (COG4791), SctU (COG4792), SctV (COG4789), SctW (COG6017), SycN (COG6023), TyeA (COG6024), YlqH (COG2257), YopE (COG6025), YopH (COG5599), YopP (COG6026), YopR (COG6028), YopT (COG6029), YscB (COG6020), YscE (COG6019), YscG (COG6018), YscX (COG6022)
